Pathway: Aminoacyl-tRNA biosynthesis - Methanofervidicoccus sp. A16
KEGG pathway metf00970
Organism: Methanofervidicoccus sp. A16 (Prokaryotes > Archaea > Methanobacteriota > Methanofervidicoccus)
Genes are placed on KEGG's reference pathway by orthology. The organism may not use every step.
Class: Genetic Information Processing > Translation

[Reactions]
* L-Asparaginyl-tRNA(Asn) => L-Aspartyl-tRNA(Asn). L-Asparaginyl-tRNA(Asn) + L-Glutamate + Orthophosphate + ADP <=> L-Aspartyl-tRNA(Asn) + L-Glutamine + ATP + H2O (R04212, EC 6.3.5.6). Catalysed by aspartyl-tRNA(Asn)/glutamyl-tRNA(Gln) amidotransferase subunit A: gatA (CFE53_03670); aspartyl-tRNA(Asn)/glutamyl-tRNA(Gln) amidotransferase subunit B: gatB (CFE53_06070).
* Glutaminyl-tRNA => L-Glutamyl-tRNA(Gln). Glutaminyl-tRNA + L-Glutamate + Orthophosphate + ADP <=> L-Glutamyl-tRNA(Gln) + L-Glutamine + ATP + H2O (R03905, EC 6.3.5.7). Catalysed by aspartyl-tRNA(Asn)/glutamyl-tRNA(Gln) amidotransferase subunit A: gatA; aspartyl-tRNA(Asn)/glutamyl-tRNA(Gln) amidotransferase subunit B: gatB.
* L-Glutamate => L-Glutamyl-tRNA(Glu). tRNA(Glu) + L-Glutamate + ATP <=> L-Glutamyl-tRNA(Glu) + Diphosphate + AMP (R05578, EC 6.1.1.17). Catalysed by glutamyl-tRNA synthetase: CFE53_00805.

[Other genes on the map]
* CFE53_00165: tRNA-Ala [K14218]
* CFE53_02705: tRNA-Ala [K14218]
* CFE53_05060: tRNA-Ala [K14218]
* CFE53_00660: tRNA-Arg [K14219]
* CFE53_00790: tRNA-Arg [K14219]
* CFE53_05455: tRNA-Arg [K14219]
* CFE53_03365: tRNA-Asn [K14220]
* CFE53_04105: tRNA-Asp [K14221]
* CFE53_06015: tRNA-Cys [K14222]
* CFE53_01065: tRNA-Gln [K14223]
* CFE53_00795: tRNA-Glu [K14224]
* CFE53_03375: tRNA-Glu [K14224]
* CFE53_05620: tRNA-Gly [K14225]
* CFE53_05625: tRNA-Gly [K14225]
* CFE53_03385: tRNA-His [K14226]
* CFE53_02880: tRNA-Ile [K14227]
* CFE53_01355: tRNA-Leu [K14228]
* CFE53_02415: tRNA-Leu [K14228]
* CFE53_03380: tRNA-Leu [K14228]
* CFE53_04115: tRNA-Lys [K14229]
* CFE53_01350: tRNA-Met [K14230]
* CFE53_03370: tRNA-Met [K14230]
* CFE53_04605: tRNA-Met [K14230]
* CFE53_03360: tRNA-Phe [K14231]
* CFE53_00740: tRNA-Pro [K14232]
* CFE53_04125: tRNA-Pro [K14232]
* CFE53_00435: tRNA-Ser [K14233]
* CFE53_00695: tRNA-Ser [K14233]
* CFE53_06545: tRNA-Ser [K14233]
* CFE53_00590: tRNA-Thr [K14234]
* CFE53_04130: tRNA-Thr [K14234]
* CFE53_04275: tRNA-Trp [K14235]
* CFE53_04120: tRNA-Tyr [K14236]
* CFE53_00755: tRNA-Val [K14237]
* CFE53_01565: tRNA-Val [K14237]
* CFE53_06825: tRNA-Sec [K14238]
* CFE53_05835: Asp-tRNA(Asn) amidotransferase GatCAB subunit
